Purine metabolism in Pyrococcus yayanosii CH1
Subsystem of KBase model GCF_000215995.1, a genome-scale metabolic model of Pyrococcus yayanosii CH1. It holds 31 reactions and 25 genes.
The model file names no subsystems; reactions are grouped by the subsystem or pathway that their identifiers have in BiGG, VMH, KEGG or MetaCyc, so a group may be only a fragment of its pathway.

- ATP + AMP + H+ ⇌ 2 ADP in the cytosol. ATP:AMP phosphotransferase (EC 2.7.4.3), encoded by PYCH_RS02990.
- H+ + 5'-Phosphoribosyl-4-carboxy-5-aminoimidazole → CO2 + AIR in the cytosol. 1-(5-Phospho-D-ribosyl)-5-amino-4-imidazolecarboxylate carboxy-lyase (EC 4.1.1.21), encoded by purE [PYCH_RS07840] or purE [PYCH_RS07840].
- ATP + 5'-Phosphoribosylformylglycinamidine ⇌ ADP + Phosphate + H+ + AIR in the cytosol. 2-(Formamido)-N1-(5-phosphoribosyl)acetamidine cyclo-ligase (ADP-forming) (EC 6.3.3.1), encoded by purM [PYCH_RS07830].
- GTP + trdrd → H2O + dGTP + trdox in the cytosol. 2'-Deoxyguanosine 5'-triphosphate:oxydized-thioredoxin 2'-oxidoreductase (EC 1.17.4.2), encoded by nrdD [PYCH_RS08555].
- ATP + dGDP ⇌ ADP + dGTP in the cytosol. ATP:dGDP phosphotransferase (EC 2.7.4.6), encoded by ndk [PYCH_RS01305].
- 5-Hydroxy-2-oxo-4-ureido-2,5-dihydro-1H-imidazole-5-carboxylate → CO2 + (R)-Allantoin in the cytosol. rxn04457, no gene assigned.
- H2O + L-Glutamine + PRPP → PPi + L-Glutamate + H+ + 5-Phosphoribosylamine in the cytosol. 5-phosphoribosylamine:diphosphate phospho-alpha-D-ribosyltransferase (glutamate-amidating) (EC 2.4.2.14), encoded by purF [PYCH_RS00315].
- ATP + Glycine + 5-Phosphoribosylamine → ADP + Phosphate + H+ + GAR in the cytosol. 5-Phospho-D-ribosylamine:glycine ligase (ADP-forming) (EC 6.3.4.13), encoded by purD [PYCH_RS07855].
- ATP + GDP ⇌ ADP + GTP in the cytosol. ATP:GDP phosphotransferase (EC 2.7.4.6), encoded by ndk [PYCH_RS01305].
- GTP + L-Aspartate + IMP → Phosphate + GDP + 2 H+ + Adenylosuccinate in the cytosol. IMP:L-aspartate ligase (GDP-forming) (EC 6.3.4.4), encoded by PYCH_RS09075.
- Adenylosuccinate ⇌ AMP + Fumarate in the cytosol. N6-(1,2-dicarboxyethyl)AMP AMP-lyase (fumarate-forming) (EC 4.3.2.2), encoded by purB [PYCH_RS05915].
- SAICAR ⇌ H+ + Fumarate + AICAR in the cytosol. 1-(5'-Phosphoribosyl)-5-amino-4-(N-succinocarboxamide)-imidazole AMP-lyase (EC 4.3.2.2), encoded by purB [PYCH_RS05915].
- ATP + Formate + AICAR → ADP + Phosphate + FAICAR in the cytosol. 5-formaminoimidazole-4-carboxamide-1-beta-D-ribofuranosyl 5'-monophosphate synthetase (EC 6.3.4.-, 6.3.4.23), no gene assigned.
- H2O + IMP ⇌ FAICAR in the cytosol. IMP 1,2-hydrolase (decyclizing) (EC 2.1.2.3, 3.5.4.10), encoded by (PYCH_RS05250 and PYCH_RS03080) or PYCH_RS03085.
- PRPP + Guanine → PPi + H+ + GMP in the cytosol. GMP:diphosphate 5-phospho-alpha-D-ribosyltransferase (EC 2.4.2.22, 2.4.2.7, 2.4.2.8), encoded by PYCH_RS08305.
- ATP + H+ + GMP → ADP + GDP in the cytosol. ATP:GMP phosphotransferase (EC 2.7.4.8), no gene assigned.
- ATP + L-Aspartate + 5'-Phosphoribosyl-4-carboxy-5-aminoimidazole → ADP + Phosphate + H+ + SAICAR in the cytosol. 1-(5-Phosphoribosyl)-5-amino-4-carboxyimidazole:L-aspartate ligase (ADP-forming) (EC 6.3.2.6), encoded by purC [PYCH_RS00320] and PYCH_RS03075.
- PRPP + XAN → PPi + H+ + XMP in the cytosol. XMP:pyrophosphate phosphoribosyltransferase (EC 2.4.2.22, 2.4.2.8), encoded by PYCH_RS08305.
- H2O + NAD + IMP ⇌ NADH + H+ + XMP in the cytosol. IMP:NAD+ oxidoreductase (EC 1.1.1.205), encoded by guaB [PYCH_RS06785] and PYCH_RS07155.
- ATP + NH3 + XMP → PPi + AMP + 3 H+ + GMP in the cytosol. Xanthosine-5'-phosphate:ammonia ligase (AMP-forming) (EC 6.3.4.1, 6.3.5.2), no gene assigned.
- ATP + IDP ⇌ ADP + ITP in the cytosol. ATP:IDP phosphotransferase (EC 2.7.4.6), encoded by ndk [PYCH_RS01305].
- H2O + ADPribose → AMP + 2 H+ + ribose-5-phosphate in the cytosol. ADPribose ribophosphohydrolase (EC 3.6.1.-, 3.6.1.13, 3.6.1.21), encoded by PYCH_RS00110.
- ATP + Sulfate ⇌ PPi + APS in the cytosol. ATP:sulfate adenylyltransferase (EC 2.7.7.4), encoded by sat [PYCH_RS08585].
- ATP + APS ⇌ ADP + 3-phosphoadenylylsulfate + H+ in the cytosol. ATP:adenylylsulfate 3'-phosphotransferase (EC 2.7.1.25), encoded by cysC [PYCH_RS08600].
- ATP → PPi + H+ + cAMP in the cytosol. ATP diphosphate-lyase (cyclizing; 3',5'-cyclic-AMP-forming) (EC 4.6.1.1), encoded by (cyaB [PYCH_RS04600] and cyaB [PYCH_RS00465]) or (cyaB [PYCH_RS04600] and cyaB [PYCH_RS00465]).
- ATP + H+ + dAMP ⇌ ADP + dADP in the cytosol. ATP:dAMP phosphotransferase (EC 2.7.4.11, 2.7.4.3), encoded by PYCH_RS02990.
- ATP + dADP ⇌ ADP + dATP in the cytosol. ATP:dADP phosphotransferase (EC 2.7.4.6), encoded by ndk [PYCH_RS01305].
- H2O + ATP + L-Glutamine + N-Formyl-GAR → ADP + Phosphate + L-Glutamate + H+ + 5'-Phosphoribosylformylglycinamidine in the cytosol. 5'-Phosphoribosylformylglycinamide:L-glutamine amido-ligase (ADP-forming) (EC 6.3.5.3), encoded by purS [PYCH_RS07800] and purL [PYCH_RS07810] and purQ [PYCH_RS07805].
- ATP + CO2 + NH3 ⇌ ADP + 2 H+ + Carbamoylphosphate in the cytosol. ATP:carbamate phosphotransferase (EC 2.7.2.2), encoded by arcC [PYCH_RS03870].
- ATP + trdrd → H2O + dATP + trdox in the cytosol. 2'-Deoxyadenosine 5'-triphosphate:oxydized-thioredoxin 2'-oxidoreductase (EC 1.17.4.2), encoded by nrdD [PYCH_RS08555].
- PRPP + Adenine → PPi + AMP + H+ in the cytosol. AMP:diphosphate phospho-D-ribosyltransferase (EC 2.4.2.7, 2.4.2.8), no gene assigned.

Genes: purB, cysC, PYCH_RS02990, purE, nrdD, purF, ndk, PYCH_RS09075, PYCH_RS08305, purC, PYCH_RS03075, PYCH_RS05250, PYCH_RS03080, PYCH_RS03085, PYCH_RS00110, purD, sat, cyaB, purM, guaB, PYCH_RS07155, purS, purL, purQ, arcC